Long-term potentiation - Suncus etruscus (white-toothed pygmy shrew)
KEGG pathway setr04720
Organism: Suncus etruscus (white-toothed pygmy shrew) (Eukaryotes > Animals > Mammals > Eulipotyphla)
The steps and any description are KEGG's general ones. This genome's genes are matched to them by orthology.
Class: Organismal Systems > Nervous system

Interactions and regulation (reference wiring, genes placed by orthology):
  L-Glutamate activates GRIA1/GRIA2, GRIN1 group (GRIN1, GRIN2A, GRIN2B, GRIN2C, GRIN2D) and GRM1/GRM5.
  GRIA1/GRIA2 acts indirectly on GRIN1 group.
  GRIN1 group is linked to CALM1 group (CALM1, CALML4, CALM2, CALM3, 126001307 [CALM], 126013297 [CALM], 126013298 [CALM], 126031280 [CALM]) via Calcium cation.
  CALM1 group is linked to CACNA1C and ITPR1/ITPR2/ITPR3 via Calcium cation.
  CALM1 group activates PPP3CC group (PPP3CC, PPP3CA, PPP3CB, PPP3R2, PPP3R1, 126028224 [PPP3C]), ADCY1/ADCY8, CAMK2A group (CAMK2A, CAMK2D, CAMK2G, CAMK2B), HRAS/KRAS/NRAS and CAMK4.
  ADCY1/ADCY8 is linked to PRKACB/PRKACA and RAPGEF3 via 3',5'-Cyclic AMP.
  RAPGEF3 activates RAP1A/RAP1B/126006387 [RAP1B].
  RAP1A/RAP1B/126006387 [RAP1B] activates BRAF/RAF1/ARAF.
  BRAF/RAF1/ARAF activates MAP2K1/MAP2K2.
  MAP2K1/MAP2K2 activates MAPK3/MAPK1.
  MAPK3/MAPK1 activates RPS6KA3/RPS6KA1/RPS6KA2.
  RPS6KA3/RPS6KA1/RPS6KA2 activates ATF4 by phosphorylation.
  PRKACB/PRKACA activates RAP1A/RAP1B/126006387 [RAP1B] and MAPK3/MAPK1.
  PRKACB/PRKACA activates GRIA1/GRIA2 and PPP1R1A by phosphorylation.
  PPP1R1A inhibits PPP1CA/PPP1CB/PPP1CC.
  PPP1CA/PPP1CB/PPP1CC inhibits CAMK2A group.
  CAMK2A group activates GRM1/GRM5.
  CAMK2A group activates GRIA1/GRIA2 by phosphorylation.
  CAMK2A group acts indirectly on MAPK3/MAPK1.
  GRM1/GRM5 activates 126003511 [GNAQ].
  126003511 [GNAQ] activates PLCB1 group (PLCB1, PLCB3, PLCB4, PLCB2).
  PLCB1 group is linked to PRKCA/PRKCB/PRKCG via Diacylglycerol.
  PLCB1 group is linked to ITPR1/ITPR2/ITPR3 via D-myo-Inositol 1,4,5-trisphosphate.
  PRKCA/PRKCB/PRKCG acts indirectly on GRIN1 group.
  PPP3CC group inhibits PPP1R1A.
  HRAS/KRAS/NRAS activates BRAF/RAF1/ARAF.
  CAMK4 activates CREBBP group (CREBBP, EP300, 125998781 [EP300], 125998783 [EP300]) by phosphorylation.
  CREBBP group binds ATF4.

Genes:
  126001307: calmodulin-1-like [K02183]
  CALM1 (126003621): calmodulin-1 [K02183]
  126013297: calmodulin-like protein 3 [K02183]
  126013298: calmodulin-4-like [K02183]
  CALML4 (126015982): calmodulin-like protein 4 [K02183]
  CALM2 (126023953): calmodulin-2 [K02183]
  CALM3 (126028268): calmodulin-3 [K02183]
  126031280: calmodulin-1-like [K02183]
  PRKCA (126017297): protein kinase C alpha type [K02677; EC 2.7.11.13]
  HRAS (126019084): GTPase HRas [K02833]
  PRKACB (126005939): cAMP-dependent protein kinase catalytic subunit beta isoform X1 [K04345; EC 2.7.11.11]
  PRKACA (126030328): cAMP-dependent protein kinase catalytic subunit alpha [K04345; EC 2.7.11.11]
  PPP3CC (126003300): serine/threonine-protein phosphatase 2B catalytic subunit gamma isoform [K04348; EC 3.1.3.16]
  PPP3CA (126027877): protein phosphatase 3 catalytic subunit alpha isoform X1 [K04348; EC 3.1.3.16]
  126028224: protein phosphatase 3 catalytic subunit alpha-like [K04348; EC 3.1.3.16]
  PPP3CB (126030882): serine/threonine-protein phosphatase 2B catalytic subunit beta isoform isoform X1 [K04348; EC 3.1.3.16]
  RAP1A (125997373): ras-related protein Rap-1A isoform X1 [K04353]
  BRAF (126010754): serine/threonine-protein kinase B-raf isoform X1 [K04365; EC 2.7.11.1]
  RAF1 (125998044): RAF proto-oncogene serine/threonine-protein kinase isoform X1 [K04366; EC 2.7.11.1]
  MAP2K1 (126021920): dual specificity mitogen-activated protein kinase kinase 1 [K04368; EC 2.7.12.2]
  MAP2K2 (126029670): dual specificity mitogen-activated protein kinase kinase 2 [K04369; EC 2.7.12.2]
  MAPK3 (126029893): mitogen-activated protein kinase 3 [K04371; EC 2.7.11.24]
  MAPK1 (126033704): mitogen-activated protein kinase 1 [K04371; EC 2.7.11.24]
  RPS6KA3 (125998721): ribosomal protein S6 kinase alpha-3 [K04373; EC 2.7.11.1]
  RPS6KA1 (126011044): ribosomal protein S6 kinase alpha-1 isoform X1 [K04373; EC 2.7.11.1]
  RPS6KA2 (126024784): LOW QUALITY PROTEIN: ribosomal protein S6 kinase alpha-2 [K04373; EC 2.7.11.1]
  ATF4 (126006324): cyclic AMP-dependent transcription factor ATF-4 [K04374]
  125998781: LOW QUALITY PROTEIN: CREB-binding protein-like [K04498; EC 2.3.1.48]
  125998783: LOW QUALITY PROTEIN: histone lysine acetyltransferase CREBBP-like [K04498; EC 2.3.1.48]
  CREBBP (126001218): CREB-binding protein [K04498; EC 2.3.1.48]
  EP300 (126006193): histone acetyltransferase p300 isoform X1 [K04498; EC 2.3.1.48]
  CAMK2A (126006428): calcium/calmodulin-dependent protein kinase type II subunit alpha isoform X1 [K04515; EC 2.7.11.17]
  CAMK2D (126027880): calcium/calmodulin-dependent protein kinase type II subunit delta isoform X1 [K04515; EC 2.7.11.17]
  CAMK2G (126030871): calcium/calmodulin-dependent protein kinase type II subunit gamma isoform X1 [K04515; EC 2.7.11.17]
  CAMK2B (126031368): calcium/calmodulin-dependent protein kinase type II subunit beta isoform X1 [K04515; EC 2.7.11.17]
  GRM1 (126031051): metabotropic glutamate receptor 1 [K04603]
  GRM5 (126019119): metabotropic glutamate receptor 5 isoform X1 [K04604]
  126003511: guanine nucleotide-binding protein G(q) subunit alpha [K04634]
  CACNA1C (126022196): voltage-dependent L-type calcium channel subunit alpha-1C [K04850]
  ITPR1 (125998103): inositol 1,4,5-trisphosphate receptor type 1 isoform X1 [K04958]
  ITPR2 (126022840): LOW QUALITY PROTEIN: inositol 1,4,5-trisphosphate receptor type 2 [K04959]
  ITPR3 (125996360): inositol 1,4,5-trisphosphate receptor type 3 [K04960]
  GRIA1 (126012211): glutamate receptor 1 isoform X1 [K05197]
  GRIA2 (126003411): glutamate receptor 2 isoform X1 [K05198]
  GRIN1 (126020805): LOW QUALITY PROTEIN: glutamate receptor ionotropic, NMDA 1 [K05208]
  GRIN2A (126001222): glutamate receptor ionotropic, NMDA 2A [K05209]
  GRIN2B (126022424): glutamate receptor ionotropic, NMDA 2B [K05210]
  GRIN2C (126003291): glutamate receptor ionotropic, NMDA 2C [K05211]
  GRIN2D (126027310): glutamate receptor ionotropic, NMDA 2D [K05212]
  PLCB1 (126017277): 1-phosphatidylinositol 4,5-bisphosphate phosphodiesterase beta-1 isoform X1 [K05858; EC 3.1.4.11]
  PLCB3 (126017588): 1-phosphatidylinositol 4,5-bisphosphate phosphodiesterase beta-3 [K05858; EC 3.1.4.11]
  PLCB4 (126018105): 1-phosphatidylinositol 4,5-bisphosphate phosphodiesterase beta-4 isoform X1 [K05858; EC 3.1.4.11]
  PLCB2 (126024570): 1-phosphatidylinositol 4,5-bisphosphate phosphodiesterase beta-2 [K05858; EC 3.1.4.11]
  CAMK4 (126001942): calcium/calmodulin-dependent protein kinase type IV [K05869; EC 2.7.11.17]
  PPP3R2 (126012641): calcineurin subunit B type 2 [K06268]
  PPP3R1 (126024674): calcineurin subunit B type 1 [K06268]
  PPP1CA (126019027): serine/threonine-protein phosphatase PP1-alpha catalytic subunit [K06269; EC 3.1.3.16]
  PPP1CB (126023861): LOW QUALITY PROTEIN: serine/threonine-protein phosphatase PP1-beta catalytic subunit [K06269; EC 3.1.3.16]
  PPP1CC (126031078): serine/threonine-protein phosphatase PP1-gamma catalytic subunit [K06269; EC 3.1.3.16]
  KRAS (126022823): GTPase KRas isoform X1 [K07827]
  NRAS (125997372): GTPase NRas [K07828]
  126006387: ras-related protein Rap-1b [K07836]
  RAP1B (126021897): ras-related protein Rap-1b [K07836]
  RAPGEF3 (126022758): rap guanine nucleotide exchange factor 3 [K08014]
  ADCY1 (126029834): adenylate cyclase type 1 [K08041; EC 4.6.1.1]
  ADCY8 (125997104): adenylate cyclase type 8 isoform X1 [K08048; EC 4.6.1.1]
  PPP1R1A (126022642): protein phosphatase 1 regulatory subunit 1A [K08050]
  ARAF (125999333): serine/threonine-protein kinase A-Raf [K08845; EC 2.7.11.1]
  PRKCB (126030861): protein kinase C beta type isoform X1 [K19662; EC 2.7.11.13]
  PRKCG (126027978): protein kinase C gamma type [K19663; EC 2.7.11.13]
